Organism: Candidatus Regiella insecticola LSR1. Proteins placed by automatic annotation (unreviewed entries).

Member: UDP-N-acetylglucosamine diphosphorylase (EC 2.7.7.23); glucosamine-1-phosphate N-acetyltransferase (EC 2.3.1.157). Genes: glmU (REG_1138, E0WT02)
  N-acetyl-alpha-D-glucosamine 1-phosphate + UTP + H(+) = UDP-N-acetyl-alpha-D-glucosamine + diphosphate [RHEA:13509]
  alpha-D-glucosamine 1-phosphate + acetyl-CoA = N-acetyl-alpha-D-glucosamine 1-phosphate + CoA + H(+) [RHEA:13725]

Pathway: LPS lipid A biosynthesis (bacterial outer membrane biogenesis) in Candidatus Regiella insecticola LSR1.
